Pathway: Protein export - Pseudomonas asturiensis
KEGG pathway past03060
Organism: Pseudomonas asturiensis (Prokaryotes > Bacteria > other Gammaproteobacteria > Pseudomonas)
The steps and any description are KEGG's general ones. This genome's genes are matched to them by orthology.
Class: Genetic Information Processing > Folding, sorting and degradation

## Genes
secY (N015_23550): preprotein translocase subunit SecY [K03076]
secE (N015_23715): preprotein translocase subunit SecE [K03073]
secG (N015_04945): preprotein translocase subunit SecG [K03075]
secD (N015_06725): protein translocase subunit SecD [K03072]
secF (N015_06730): protein translocase subunit SecF [K03074]
yajC (N015_06720): preprotein translocase subunit YajC [K03210]
yidC (N015_00805): membrane protein insertase YidC [K03217]
secA (N015_21765): preprotein translocase subunit SecA [K03070; EC 7.4.2.8]
secB (N015_02195): protein-export chaperone SecB [K03071]
N015_07015: signal recognition particle protein [K03106; EC 3.6.5.4]
ffs (N015_09960): signal recognition particle sRNA small type [K01983]
ftsY (N015_02775): signal recognition particle-docking protein FtsY [K03110]
N015_02545: twin-arginine translocase TatA/TatE family subunit [K03116]
tatB (N015_02540): Sec-independent protein translocase subunit TatB [K03117]
tatC (N015_02535): twin-arginine translocase subunit TatC [K03118]
lepB (N015_20815): signal peptidase I [K03100; EC 3.4.21.89]
N015_22490: lipoprotein signal peptidase [K03101; EC 3.4.23.36]
